L-serine biosynthesis in Methanosphaera cuniculi

Class: Amino-acid biosynthesis. Proteins placed by automatic annotation (unreviewed entries).

Sub-pathway: L-serine from 3-phospho-D-glycerate
Step 1 of 3: phosphoglycerate dehydrogenase (EC 1.1.1.95). Genes: ASJ82_01815 (A0A2A2HCN1)
  (2R)-3-phosphoglycerate + NAD(+) = 3-phosphooxypyruvate + NADH + H(+) [RHEA:12641]

Not placed at a step:
Other members. Genes: ASJ82_02060 (A0A2A2HCD3)
